Selenocysteinyl-tRNA(Sec) biosynthesis in Niallia nealsonii

Class: Aminoacyl-tRNA biosynthesis. Proteins placed by automatic annotation (unreviewed entries).

Sub-pathway: L-seryl-tRNA(Sec) from L-serine and tRNA(Sec)
Step 1 of 1: serine--tRNA ligase (EC 6.1.1.11). Genes: serS (CWS01_19785, A0A2N0YXG6)
  tRNA(Sec) + L-serine + ATP = L-seryl-tRNA(Sec) + AMP + diphosphate + H(+) [RHEA:42580]
  tRNA(Ser) + L-serine + ATP = L-seryl-tRNA(Ser) + AMP + diphosphate + H(+) [RHEA:12292]
